Thiamine diphosphate biosynthesis in Nocardia veterana

Class: Cofactor biosynthesis. Proteins placed by automatic annotation (unreviewed entries).

Sub-pathway: 4-amino-2-methyl-5-diphosphomethylpyrimidine from 5-amino-1-(5-phospho-D-ribosyl)imidazole
Step 2 of 3: hydroxymethylpyrimidine kinase (EC 2.7.1.49); phosphooxymethylpyrimidine kinase (EC 2.7.4.7). Genes: thiD (HGA07_15665, A0A7X6M086)
  4-amino-5-hydroxymethyl-2-methylpyrimidine + ATP = 4-amino-2-methyl-5-(phosphooxymethyl)pyrimidine + ADP + H(+) [RHEA:23096]
  4-amino-2-methyl-5-(phosphooxymethyl)pyrimidine + ATP = 4-amino-2-methyl-5-(diphosphooxymethyl)pyrimidine + ADP [RHEA:19893]

Sub-pathway: thiamine phosphate from 4-amino-2-methyl-5-diphosphomethylpyrimidine and 4-methyl-5-(2-phosphoethyl)-thiazole
Step 1 of 1: thiamine phosphate synthase (EC 2.5.1.3). Genes: thiE (HGA07_15575, A0A7X6RIV3)
  2-[(2R,5Z)-2-carboxy-4-methylthiazol-5(2H)-ylidene]ethyl phosphate + 4-amino-2-methyl-5-(diphosphooxymethyl)pyrimidine + 2 H(+) = thiamine phosphate + CO2 + diphosphate [RHEA:47844]
  2-(2-carboxy-4-methylthiazol-5-yl)ethyl phosphate + 4-amino-2-methyl-5-(diphosphooxymethyl)pyrimidine + 2 H(+) = thiamine phosphate + CO2 + diphosphate [RHEA:47848]
  4-methyl-5-(2-phosphooxyethyl)-thiazole + 4-amino-2-methyl-5-(diphosphooxymethyl)pyrimidine + H(+) = thiamine phosphate + diphosphate [RHEA:22328]

Sub-pathway: thiamine diphosphate from thiamine phosphate
Step 1 of 1: thiamine-phosphate kinase (EC 2.7.4.16). Genes: thiL (HGA07_03770, A0A7X6RG73)
  thiamine phosphate + ATP = thiamine diphosphate + ADP [RHEA:15913]

Not placed at a step:
Member: glycine oxidase (EC 1.4.3.19). Genes: thiO (HGA07_15580, A0A7X6LYN7)
  glycine + O2 + H2O = glyoxylate + H2O2 + NH4(+) [RHEA:11532]
Member: tRNA uracil 4-sulfurtransferase (EC 2.8.1.4). Genes: thiI (HGA07_21310, A0A7X6M2F7)
  [ThiI sulfur-carrier protein]-S-sulfanyl-L-cysteine + a uridine in tRNA + 2 reduced [2Fe-2S]-[ferredoxin] + ATP + H(+) = [ThiI sulfur-carrier protein]-L-cysteine + a 4-thiouridine in tRNA + 2 oxidized [2Fe-2S]-[ferredoxin] + AMP + diphosphate [RHEA:24176]
  [ThiS sulfur-carrier protein]-C-terminal Gly-Gly-AMP + S-sulfanyl-L-cysteinyl-[cysteine desulfurase] + AH2 = [ThiS sulfur-carrier protein]-C-terminal-Gly-aminoethanethioate + L-cysteinyl-[cysteine desulfurase] + A + AMP + 2 H(+) [RHEA:43340]
Member: phosphomethylpyrimidine synthase (EC 4.1.99.17). Genes: thiC (HGA07_15670, A0A7X6LYW4)
  5-amino-1-(5-phospho-beta-D-ribosyl)imidazole + S-adenosyl-L-methionine = 4-amino-2-methyl-5-(phosphooxymethyl)pyrimidine + CO + 5'-deoxyadenosine + formate + L-methionine + 3 H(+) [RHEA:24840]
Member: thiazole synthase (EC 2.8.1.10). Genes: thiG (HGA07_15590, A0A7X6LYV4)
  [ThiS sulfur-carrier protein]-C-terminal-Gly-aminoethanethioate + 2-iminoacetate + 1-deoxy-D-xylulose 5-phosphate = [ThiS sulfur-carrier protein]-C-terminal Gly-Gly + 2-[(2R,5Z)-2-carboxy-4-methylthiazol-5(2H)-ylidene]ethyl phosphate + 2 H2O + H(+) [RHEA:26297]
